Isopentenyl diphosphate biosynthesis via DXP pathway in Pleomorphomonas diazotrophica

Class: Isoprenoid biosynthesis. Proteins placed by automatic annotation (unreviewed entries).

Sub-pathway: isopentenyl diphosphate from 1-deoxy-D-xylulose 5-phosphate
Step 1 of 6: 1-deoxy-D-xylulose-5-phosphate reductoisomerase (EC 1.1.1.267). Genes: dxr (CXZ10_18045, A0A2N3LTC0)
  2-C-methyl-D-erythritol 4-phosphate + NADP(+) = 1-deoxy-D-xylulose 5-phosphate + NADPH + H(+) [RHEA:13717]
Step 3 of 6: 4-(cytidine 5'-diphospho)-2-C-methyl-D-erythritol kinase (EC 2.7.1.148). Genes: ispE (CXZ10_03075, A0A1I4QWB3)
  4-CDP-2-C-methyl-D-erythritol + ATP = 4-CDP-2-C-methyl-D-erythritol 2-phosphate + ADP + H(+) [RHEA:18437]
Step 4 of 6: 2-C-methyl-D-erythritol 2,4-cyclodiphosphate synthase (EC 4.6.1.12); 2-C-methyl-D-erythritol 4-phosphate cytidylyltransferase (EC 2.7.7.60). Genes: ispDF (CXZ10_02915, A0A1I4QYL3)
  4-CDP-2-C-methyl-D-erythritol 2-phosphate = 2-C-methyl-D-erythritol 2,4-cyclic diphosphate + CMP [RHEA:23864]
  2-C-methyl-D-erythritol 4-phosphate + CTP + H(+) = 4-CDP-2-C-methyl-D-erythritol + diphosphate [RHEA:13429]
Step 5 of 6: (E)-4-hydroxy-3-methylbut-2-enyl-diphosphate synthase (flavodoxin) (EC 1.17.7.3). Genes: ispG (CXZ10_16660, A0A1I4RSM0)
  (2E)-4-hydroxy-3-methylbut-2-enyl diphosphate + oxidized [flavodoxin] + H2O + 2 H(+) = 2-C-methyl-D-erythritol 2,4-cyclic diphosphate + reduced [flavodoxin] [RHEA:43604]
Step 6 of 6: 4-hydroxy-3-methylbut-2-enyl diphosphate reductase (EC 1.17.7.4). Genes: ispH (CXZ10_18165, A0A2N3LSZ2)
  dimethylallyl diphosphate + 2 oxidized [2Fe-2S]-[ferredoxin] + H2O = (2E)-4-hydroxy-3-methylbut-2-enyl diphosphate + 2 reduced [2Fe-2S]-[ferredoxin] + 2 H(+) [RHEA:24825]
  isopentenyl diphosphate + 2 oxidized [2Fe-2S]-[ferredoxin] + H2O = (2E)-4-hydroxy-3-methylbut-2-enyl diphosphate + 2 reduced [2Fe-2S]-[ferredoxin] + 2 H(+) [RHEA:24488]
